L-proline biosynthesis in Alkaliphilus metalliredigens QYMF

Class: Amino-acid biosynthesis. Proteins placed by automatic annotation (unreviewed entries).

Sub-pathway: L-glutamate 5-semialdehyde from L-glutamate
Step 1 of 2: glutamate 5-kinase (EC 2.7.2.11). Genes: proB (Amet_0673, A6TL30)
  L-glutamate + ATP = L-glutamyl 5-phosphate + ADP [RHEA:14877]

Sub-pathway: L-proline from L-glutamate 5-semialdehyde
Step 1 of 1: pyrroline-5-carboxylate reductase (EC 1.5.1.2). Genes: proC (Amet_2533, A6TR68)
  L-proline + NADP(+) = (S)-1-pyrroline-5-carboxylate + NADPH + 2 H(+) [RHEA:14109]
  L-proline + NAD(+) = (S)-1-pyrroline-5-carboxylate + NADH + 2 H(+) [RHEA:14105]
